Organism: Penelope pileata. Proteins placed by automatic annotation (unreviewed entries).

Member: NADP-retinol dehydrogenase (EC 1.1.1.300). Genes: Rdh10 (PENPIL_R11666, A0A851NPB7)
  all-trans-retinol + NADP(+) = all-trans-retinal + NADPH + H(+) [RHEA:25033]

Pathway: retinol metabolism (cofactor metabolism) in Penelope pileata.
